EMBL GEMs Ruegeria conchae TW15: Valine, leucine, and isoleucine metabolism
Organism: Ruegeria conchae TW15
17 reactions and 24 genes.
The model file names no subsystems; reactions are grouped by the subsystem or pathway that their identifiers have in BiGG, VMH, KEGG or MetaCyc, so a group may be only a fragment of its pathway.

1. Acetolactate synthase, EC 2.2.1.6
   H+ + 2 Pyruvate => (S)-2-Acetolactate + CO2  (cytosol)
   Genes: WP_010438954.1 or WP_010440889.1 or WP_010441595.1 or (WP_010442156.1 and WP_029622025.1)

2. Ketol-acid reductoisomerase (2,3-dihydroxy-3-methylbutanoate), EC 1.1.1.86
   (R)-2,3-Dihydroxy-3-methylbutanoate + NADP+ <=> (S)-2-Acetolactate + H+ + NADPH  (cytosol)
   Genes: WP_010439309.1

3. Dihydroxy-acid dehydratase (2,3-dihydroxy-3-methylbutanoate), EC 4.2.1.9
   (R)-2,3-Dihydroxy-3-methylbutanoate => 3-Methyl-2-oxobutanoate + H2O  (cytosol)
   Genes: WP_010438537.1 or WP_010438724.1 or WP_010442684.1 or WP_029621941.1

4. 2-isopropylmalate synthase, EC 2.3.3.13
   3-Methyl-2-oxobutanoate + Acetyl-CoA + H2O => 3-Carboxy-3-hydroxy-4-methylpentanoate + CoA + H+  (cytosol)
   Genes: WP_010440262.1 or WP_010442890.1

5. 2-isopropylmalate hydratase, EC 4.2.1.33
   2-Isopropylmaleate + H2O <=> 3-Carboxy-3-hydroxy-4-methylpentanoate  (cytosol)
   Genes: WP_010438762.1 or (WP_010437196.1 and WP_010438759.1) or (WP_010437210.1 and WP_010438762.1) or (WP_010438759.1 and WP_010438762.1)

6. Valine dehydrogenase, EC 1.4.1.23, 1.4.1.9
   H2O + NAD+ + L-Valine <=> 3-Methyl-2-oxobutanoate + H+ + NADH + Ammonium  (cytosol)
   Genes: WP_010442864.1

7. Valine transaminase, EC 2.6.1.6
   2-Oxoglutarate + L-Valine <=> 3-Methyl-2-oxobutanoate + L-Glutamate  (cytosol)
   Genes: WP_010442862.1 or WP_010443131.1

8. Isoleucine transaminase, EC 2.6.1.42
   2-Oxoglutarate + L-Isoleucine <=> (S)-3-Methyl-2-oxopentanoate + L-Glutamate  (cytosol)
   Genes: WP_010442862.1 or WP_010443131.1

9. Leucine transaminase (irreversible), EC 2.6.1.67
   4-Methyl-2-oxopentanoate + L-Glutamate => 2-Oxoglutarate + L-Leucine  (cytosol)
   Genes: WP_010438736.1 or WP_010442862.1 or WP_010443131.1

10. L leucine dehydrogenase, EC 1.4.1.9
   H2O + L-Leucine + NAD+ <=> 4-Methyl-2-oxopentanoate + H+ + NADH + Ammonium  (cytosol)
   Genes: WP_010442864.1

11. 3-isopropylmalate dehydrogenase, EC 1.1.1.85
   3-Carboxy-2-hydroxy-4-methylpentanoate + NAD+ => 3-Carboxy-4-methyl-2-oxopentanoate + H+ + NADH  (cytosol)
   Genes: WP_010438745.1

12. 2-Oxo-4-methyl-3-carboxypentanoate decarboxylation, EC 1.1.1.85
   3-Carboxy-4-methyl-2-oxopentanoate + H+ => 4-Methyl-2-oxopentanoate + CO2  (cytosol)
   Genes: none (spontaneous)

13. 3-isopropylmalate dehydratase, EC 4.2.1.33
   3-Carboxy-2-hydroxy-4-methylpentanoate <=> 2-Isopropylmaleate + H2O  (cytosol)
   Genes: WP_010438762.1 or (WP_010437196.1 and WP_010438759.1) or (WP_010437210.1 and WP_010438762.1) or (WP_010438759.1 and WP_010438762.1)

14. L-threonine deaminase, EC 4.3.1.19
   L-Threonine => 2-Oxobutanoate + Ammonium  (cytosol)
   Genes: WP_010440690.1 or WP_010441850.1 or WP_010442960.1

15. 2-aceto-2-hydroxybutanoate synthase, EC 2.2.1.6
   2-Oxobutanoate + H+ + Pyruvate => (S)-2-Aceto-2-hydroxybutanoate + CO2  (cytosol)
   Genes: WP_010438954.1 or (WP_010442156.1 and WP_029622025.1)

16. Ketol-acid reductoisomerase (2-Acetolactate), EC 1.1.1.86
   (S)-2-Aceto-2-hydroxybutanoate + H+ + NADPH <=> (R)-2,3-Dihydroxy-3-methylpentanoate + NADP+  (cytosol)
   Genes: WP_010439309.1

17. Dihydroxy-acid dehydratase (2,3-dihydroxy-3-methylpentanoate), EC 4.2.1.9
   (R)-2,3-Dihydroxy-3-methylpentanoate => (S)-3-Methyl-2-oxopentanoate + H2O  (cytosol)
   Genes: WP_010438537.1 or WP_010438724.1 or WP_010442684.1 or WP_029621941.1

Genes: WP_010438954.1, WP_010442156.1, WP_029622025.1, WP_010440889.1, WP_010441595.1, WP_010438537.1, WP_010438724.1, WP_010442684.1, WP_029621941.1, WP_010442862.1, WP_010443131.1, WP_010438745.1, WP_010438762.1, WP_010437196.1, WP_010438759.1, WP_010437210.1, WP_010440262.1, WP_010442890.1, WP_010439309.1, WP_010438736.1, WP_010442864.1, WP_010440690.1, WP_010441850.1, WP_010442960.1